GMP biosynthesis in Anopheles epiroticus

Class: Purine metabolism. Proteins placed by automatic annotation (unreviewed entries).

Other members. Genes: AEPI002985 (A0A182P7T2)
